# Glycoside Hydrolase family GH5 (part 3 of 3)

CAZy family.
Mechanism: Retaining e
Clan: GH-A
3D Structure Status: ( β / α ) 8 barrel
Catalytic Nucleophile/Base: Glu (experimental)
Catalytic Proton Donor: Glu (experimental)
Note: Once known as cellulase family A; many members have been assigned to subfamilies as described by Aspeborg et al. (2012) BMC Evol Biol. 12(1):186 (PMID: 22992189).

endo-β-1,6-galactanase (An03g01050), EC 3.2.1.164 - Aspergillus niger CBS 513.88; GenBank CAK38078.1; UniProt A2QFW8; subfamily 16
β-mannanase (An05g01320) (Man5A), EC 3.2.1.78 - Aspergillus niger CBS 513.88; GenBank CAK96471.1; UniProt A2QKT4; subfamily 7
endo-β-1,4-glucanase (Eng1; EgI; AnCel5A), EC 3.2.1.4 - Aspergillus niger IFO31125; GenBank AAG50051.1; UniProt O74706, Q9C3Z7; PDB 5I77, 5I78, 5I79; subfamily 5
β-rutinosidase (AnRut), EC 3.2.1.168 - Aspergillus niger K2 6I1A[B]
endo-β-1,4-mannanase (AnMan5A) (acidic) (Man5A), EC 3.2.1.78 - Aspergillus niger LW-1 / E-30; GenBank AEY76082.1; UniProt G5CJA5, H2E6Y8; subfamily 7
exo-β-1,3-glucanase (Exg1;ExgA), EC 3.2.1.58 - Aspergillus oryzae CBS 12559; GenBank CAC07551.1; UniProt Q7Z9L3; PDB 8Z2W, 8Z2X, 8Z2Y; subfamily 9
exo-β-1,3-glucanase (Exg1;AO090003000990), EC 3.2.1.58 - Aspergillus oryzae RIB40; GenBank BAE58099.1; UniProt Q7Z9L3; subfamily 9
xyloglucan-specific endo-β-1,4-glucanase (Xeg5A; AO090003001590) (Xeg5A), EC 3.2.1.151 - Aspergillus oryzae RIB40; GenBank EIT83526.1; UniProt I8IVP5, Q2UJ63, Q2UJ64; PDB 9L3D, 9L3J, 9L3O, 9L3P; subfamily 4
rutinosidase / 6-O-α-L-rhamnosyl-β-glucosidase (AoRut; AO090012000917), EC 3.2.1.168 - Aspergillus oryzae RIB40; GenBank BAE61018.1; UniProt A0A1S9DRB1, Q2UBP7; PDB 6LA0; subfamily 23
endo-β-1,4-mannanase (partial), EC 3.2.1.78 - Aspergillus sp. T16; GenBank AHA38074.1; UniProt A0A0B4KYG3; subfamily 7
β-mannanase (MANN), EC 3.2.1.78 - Aspergillus sulphureus; GenBank ABC59553.1; UniProt Q2LE69; subfamily 7
β-mannanase (partial), EC 3.2.1.78 - Aspergillus sulphureus 138284; GenBank ABE73149.1; subfamily 7
β-mannanase (AuMan5A) (Man5A), EC 3.2.1.78 - Aspergillus usamii E001 / YL-01-78; GenBank ADZ99027.1; UniProt F2XJJ2; subfamily 7
cellulase / CMCase (Cmc1), EC 3.2.1.4 - Aureobasidium pullulans 98; GenBank ACH69873.1; UniProt B5M499, B5M6A4; subfamily 22
endo-β-1,4-glucanase (Egl;ApCel5A) (Cel5A), EC 3.2.1.4 - Aureobasidium pullulans ATCC 62921 / NRRL Y-2311-1; GenBank AEM23896.1; UniProt H2B656; subfamily 5
exo-β-1,3-glucanase (Exg2), EC 3.2.1.58 - Bipolaris zeicola; GenBank AAF65310.1; UniProt Q9P8N7; subfamily 9
endo-β-1,4-mannanase (Man5), EC 3.2.1.78 - Bispora antennata CBS 126.38; GenBank AFJ68087.1; UniProt I2CMF4; subfamily 7
endo-β-1,4-mannanase 5A (Man5A), EC 3.2.1.78 - Bispora sp. MEY-1; GenBank ACH56965.1; UniProt B5LXD7; subfamily 7
β-mannanase (CMA3; CmacGH5-3; GH5-3), EC 3.2.1.78 - Callosobruchus maculatus; GenBank ADU33273.1; UniProt E7CIR1; subfamily 10
endo-β-1,4-xylanase (CMA2; CmacGH5-2; GH5-2), EC 3.2.1.37 - Callosobruchus maculatus; GenBank ADU33272.1; UniProt E7CIR0; subfamily 10
β-glucosidase 1 GH5 family (GH5BG1; CsGH5BG1), EC 3.2.1.21 - Camellia sinensis; GenBank ARU79086.1; UniProt A0A1Y0K2D4; subfamily 14
exo-β-1,3-glucanase (Xog; XOG1; Exg; Ca49c10.05), EC 3.2.1.58 - Candida albicans; GenBank CAA39908.1; UniProt P29717; PDB 1CZ1, 1EQC, 1EQP, 2PB1, 2PBO, 2PC8, 2PF0, 3N9K, 3O6A, 4M80, 4M81, 4M82; subfamily 9
exo-β-1,3-glucanase (Exg1), EC 3.2.1.58 - Candida oleophila; GenBank AAM21469.1; UniProt Q8NKF9; subfamily 9
β-mannanase (CsMan5A) (Man5A), EC 3.2.1.78 - Chaetomium sp. CQ31; GenBank ADW82104.1; UniProt G9BZJ2; subfamily 7
cellulase (CelA;CsCelA), EC 3.2.1.4 - Ciboria shiraiana; GenBank AIC79156.1; UniProt A0A068B5I5; subfamily 5
endo-β-1,4-mannanase (ManA;CaMANA), EC 3.2.1.78 - Coffea arabica; GenBank CAC08208.1; UniProt Q9FT02; subfamily 7
endo-β-1-4-mannanase (ManB;CaMANB), EC 3.2.1.78 - Coffea arabica; GenBank CAC08442.1; UniProt Q9FT03; subfamily 7
β-1,3-glucosidase (Bgl1; BGL1; CC1G_06564), EC 3.2.1.58 - Coprinopsis cinerea okayama7#130; GenBank EAU92553.1; UniProt A8N2Z2; subfamily 9
mannanase (CC1G_09314; CcMan5C) (Man5C), EC 3.2.1.78 - Coprinopsis cinerea okayama7#130; GenBank XP_001830154.1; UniProt A8N5K9; subfamily 7
β-glucocerebrosidase (EGCrP1;CNAG_00623), EC 3.2.1.45 - Cryptococcus neoformans H99; GenBank BAL46040.1; UniProt H1AE12; subfamily 12
steryl β-glucosidase (EGCrP2;CNAG_05607) (vacuolar), EC 3.2.1.104 - Cryptococcus neoformans H99; GenBank AFR99035.1; UniProt J9W473; PDB 7LPO, 7LPP, 7LPQ; subfamily 12
carboxymethylcellulase (CsCMCase), EC 3.2.1.4 - Cryptococcus sp. S-2; GenBank ABP02069.1; UniProt A4UU22; subfamily 5
endo-β-1,4-mannanase (Man;CaMan), EC 3.2.1.78 - Cryptopygus antarcticus; GenBank ABV68808.1; UniProt B4XC07; PDB 4OOU, 4OOZ; subfamily 10
endoglycoceramidase (EGCase), EC 3.2.1.123 - Cyanea nozakii; GenBank BAB16369.1; UniProt Q9GV15, Q9GV16; subfamily 27
endo-β-mannanase (DcMan1), EC 3.2.1.78 - Daucus carota; GenBank AAN34823.1; UniProt Q8H6B4; subfamily 7
endo-1,4-β-mannanase (Ef-Man), EC 3.2.1.78 - Eisenia fetida; GenBank BBB35836.1; UniProt A0A2Z5VGG0; PDB 5Y6T; subfamily 10
mannan endo-β-1,4-mannosidase 1 (EgMan5A; Loc105037597) (Man5A), EC 3.2.1.78 - Elaeis guineensis; GenBank XP_010911540.1; UniProt A0A6I9QLZ0; subfamily 7
β-1,6-glucanase (GcnA), EC 3.2.1.75 - Epichloe festucae FL1; GenBank ABK27195.1; UniProt A0FJV0; subfamily 15
β-1,6-glucanase (GcnA), EC 3.2.1.75 - Epichloe festucae var. lolii LP19; GenBank ABK27199.1; UniProt A0FJV4; subfamily 15
circular permutation of xylanase/cellulase (CelA) (fragment), EC 3.2.1.4 - Epidinium caudatum; GenBank BAC57895.1; UniProt Q86S90
endoglucanase (Epi2), EC 3.2.1.4 - Epidinium caudatum; GenBank BAC57893.1; UniProt Q86S92; subfamily 4
endo-β-1,4-glucanase (Epi3) (probable fragment), EC 3.2.1.4 - Epidinium caudatum; GenBank BAA76394.1; UniProt Q9XXV3; subfamily 4
CMCase (Cmc-06) (Cel5A), EC 3.2.1.4 - Epidinium ecaudatum; GenBank CAH69214.1; UniProt Q5F324; subfamily 4
endoglucanase (TlCel5A), EC 3.2.1.4 - Evansstolkia leycettana JCM12802; GenBank AYW35863.1; subfamily 5
β-mannanase (Man5A), EC 3.2.1.78 - Evansstolkia leycettana JCM12802; GenBank AJF11663.1; UniProt A0A0B5FP75; subfamily 7
β-1,6-galactanase (Gal1; FoGal1), EC 3.2.1.164 - Fusarium oxysporum 12S; GenBank BAF42338.1; UniProt A0ZSY6; subfamily 16
endo-β-1,4-glucanase (GlCel5A; GL28282) (Cel5A), EC 3.2.1.4 - Ganoderma lucidum; GenBank QDK64599.1; UniProt A0A1A9TAJ1, A0A514YQS6; PDB 5D8W, 5D8Z; subfamily 5
β-mannanase (GVI1; GH5-1), EC 3.2.1.78 - Gastrophysa viridula; GenBank ADU33333.1; UniProt E7CIX1; subfamily 10
β-1,4-endoglucanase (Eng-3), EC 3.2.1.4 - Globodera rostochiensis RO-1; GenBank AAN03645.1; UniProt Q8MM42; subfamily 2
β-1,4-endoglucanase (Eng-4), EC 3.2.1.4 - Globodera rostochiensis RO-1; GenBank AAN03647.1; UniProt Q8MM50; subfamily 2
endoglucanase 1 (Eng1;Eng-1;Gr-eng1;Gr-eng-1), EC 3.2.1.4 - Globodera rostochiensis RO-1; GenBank AAC63988.1; UniProt O16028, Q7KQF7; subfamily 2
endoglucanase 2 (Eng2;Eng-2), EC 3.2.1.4 - Globodera rostochiensis RO-1; GenBank AAC48341.1; UniProt O44078, O77094; subfamily 2
endo-β-1,4-glucanase (GtCel5A) (Cel5A), EC 3.2.1.4 - Gloeophyllum trabeum ATCC 11539; GenBank ADH51728.1; UniProt D7REW1, P84194; subfamily 5
β-mannanase (GLOTRDRAFT_110405) (Man5A), EC 3.2.1.78 - Gloeophyllum trabeum ATCC 11539 / CBS900.73; GenBank EPQ57046.1; UniProt S7QAW1; subfamily 7
endo-β-1,4-mannanase (GmMan1; Glyma19g41090.1), EC 3.2.1.78 - Glycine max; GenBank ABG88068.1; UniProt Q0PKY2; subfamily 7
galactomannan endo-1,4-β-mannosidase 4 (GmMAN19-1;Loc100787923), EC 3.2.1.78 - Glycine max; GenBank XP_003554587.1; PDB 9M20, 9M21; subfamily 7
GpGH5 / M427DRAFT_29612, EC 3.2.1.- - Gonapodya prolifera JEL478; GenBank KXS18720.1; UniProt A0A139APP3; subfamily 34
endo-β-1,4-mannanase (Man1;HdMan), EC 3.2.1.78 - Haliotis discus hannai; GenBank BAE78456.1; UniProt Q2MH89; subfamily 10
endo-β-1,4-glucanase 1a (Eng1A;Eng-1A;Hα-eng-1a), EC 3.2.1.4 - Heterodera avenae; GenBank ACO55952.1; UniProt D5FQ93, M4QVR5; subfamily 2
endoglucanase 1 (Eng1;Eng-1), EC 3.2.1.4 - Heterodera glycines; GenBank AAC15707.1; UniProt O18453; subfamily 2
endoglucanase 2 (Eng2;Eng-2), EC 3.2.1.4 - Heterodera glycines; GenBank AAC48326.1; UniProt O18454, O61595; subfamily 2
endoglucanase 3 (Eng3;Eng-3), EC 3.2.1.4 - Heterodera glycines; GenBank AAC33848.1; UniProt O77449; subfamily 2
endo-β-1,4-mannanase (Man1;HvMAN1), EC 3.2.1.78 - Hordeum vulgare subsp. vulgare; GenBank BAK05001.1; UniProt F2ECC9, Q2I011; subfamily 7
endo-β-1,4-glucanase 3 (CMC3;Egl2), EC 3.2.1.4 - Humicola grisea var. thermoidea IFO9854; GenBank BAA12676.1; UniProt Q12624; subfamily 5
endo-β-1,4-glucanase IV (CMC3), EC 3.2.1.4 - Humicola insolens ATCC 16454; GenBank CAA53631.1; UniProt Q12624; subfamily 5
β-mannanase (alkali-tolerant) (Man5A), EC 3.2.1.78 - Humicola insolens Y1; GenBank ADZ99301.1; UniProt H6TCE0; subfamily 7
endoglycoceramidase (EGCase), EC 3.2.1.123 - Hydra magnipapillata; GenBank BAD20464.1; UniProt Q6L6S1; subfamily 27
β-mannanase (Man1;HhMAN1), EC 3.2.1.78 - Hypothenemus hampei; GenBank ACU52526.1; UniProt C8CAP6; subfamily 8
endoglucanase (Cen1; En-1), EC 3.2.1.4 - Irpex lacteus MC-2; GenBank BAD67544.1; UniProt Q5W7K4; subfamily 5
JaMan5A / JAAARDRAFT_132445 (Man5A), EC 3.2.1.78 - Jaapia argillacea MUCL 33604; GenBank KDQ56244.1; UniProt A0A067PN79; subfamily 7
exo-β-1,3-glucanase (Eg;Exg1), EC 3.2.1.58 - Komagataella pastoris X-33; GenBank AAY28969.1; UniProt Q2TCV2; subfamily 9
endoglucanase (LbGH5-CBM1), EC 3.2.1.4 - Laccaria bicolor S238N-H82; GenBank XP_001879429.1; UniProt B0D5M7; subfamily 5
endo-β-1,4-mannanase (Man1; LsMan1), EC 3.2.1.78 - Lactuca sativa; GenBank CAC51690.3; UniProt Q93X40; subfamily 7
exo-β-1,3-glucanase (Exg1; EXG1), EC 3.2.1.58 - Lentinula edodes H600; GenBank BAD97445.1; UniProt Q53UH0; subfamily 9
endo-β-1,4-mannanase (LpsGH5_8), EC 3.2.1.78 - Lyrodus pedicellatus; GenBank VAX65844.1; UniProt A0A8K1XLY2; subfamily 8
endo-β-1,4-glucanase 1 (Egl1), EC 3.2.1.4 - Macrophomina phaseolina; GenBank AAB51451.1; UniProt Q12638; subfamily 5
endo-β-1,4-glucanase 2 (Egl2), EC 3.2.1.4 - Macrophomina phaseolina; GenBank AAB03889.1; UniProt Q12637; subfamily 5
endo-β-1,4-glucanase 1 (Eng-1), EC 3.2.1.4 - Meloidogyne incognita; GenBank AAD45868.1; UniProt Q9UA57; subfamily 2
β-1,4-endoglucanase (Eng-2), EC 3.2.1.4 - Meloidogyne incognita; GenBank AAK21883.2; UniProt Q9BJZ0; subfamily 2
endo-β-1,4-glucanase (Eng-1A;Mi-eng-1), EC 3.2.1.4 - Meloidogyne incognita; GenBank AAK21882.1; UniProt Q9BJZ1; subfamily 2
β-1,4-endoglucanase (Eng-2), EC 3.2.1.4 - Meloidogyne incognita; GenBank AAK21881.1; UniProt Q9BJZ2; subfamily 2
endo-β-1,4-mannanase (Man5A), EC 3.2.1.78 - Mytilus edulis; GenBank CAC81056.1; UniProt Q8WPJ2; PDB 2C0H; subfamily 10
endo-β-1,4-glucanase A (CelA), EC 3.2.1.4 - Neocallimastix frontalis; GenBank AAC63094.1; UniProt Q01409; subfamily 4
endo-β-1,4-glucanase B (CelB), EC 3.2.1.4 - Neocallimastix patriciarum; GenBank AAE59927.1; UniProt Q12647; subfamily 4
endo-β-1,4-glucanase D (CelD;W5-CelD;W5C-P) (Cel5D), EC 3.2.1.4, 3.2.1.8 - Neocallimastix patriciarum W5; GenBank AAC06321.1; UniProt O59943; subfamily 4
β-1,6-glucanase, EC 3.2.1.75 - Neotyphodium sp. FCB-2002; GenBank AAN04103.1; UniProt Q8NJN4; subfamily 15
endo-β-1,4-glucanase (GH5-1;EG2;NCU00762), EC 3.2.1.4 - Neurospora crassa OR74A; GenBank CAE81955.1; UniProt Q6MGI3, Q7SDR1; subfamily 5
endo-β-1,4-mannanase (NCU08412), EC 3.2.1.78 - Neurospora crassa OR74A; GenBank EAA34048.2; UniProt Q7SC42; subfamily 7
endo-β-1,4-mannanase (Man5; CsMan5) (partial), EC 3.2.1.78 - Neurospora sitophila DSM 16514; GenBank CCI55471.1; UniProt I4IY26; PDB 4AWE; subfamily 7
endo-β-1,4-glucanase (CelA), EC 3.2.1.4 - Orpinomyces joyonii 19-2; GenBank AAC49731.1; UniProt P87211; subfamily 2
endo-β-1,4-glucanase (CelB2) (fragment), EC 3.2.1.4 - Orpinomyces joyonii SG4; GenBank AAB69348.1; UniProt O13334; subfamily 4
endo-β-1,4-glucanase (CelB29), EC 3.2.1.4 - Orpinomyces joyonii SG4; GenBank AAB69347.1; UniProt O13333; subfamily 4
β-mannanase (ManA), EC 3.2.1.78 - Orpinomyces sp. PC-2; GenBank AAL01213.1; UniProt Q96V96; subfamily 7
endo-β-1,4-glucanase B (CelB), EC 3.2.1.4 - Orpinomyces sp. PC-2; GenBank AAD04193.1; UniProt P78719; subfamily 4
endo-β-1,4-glucanase E (CelE), EC 3.2.1.4 - Orpinomyces sp. PC-2; GenBank AAC05164.1; UniProt Q9HFE0; subfamily 4
exo-β-1,4-glucosidase / exo-β-1,3-glucosidase (GH5BG; Os10g0370500), EC 3.2.1.58, 3.2.1.74 - Oryza sativa Japonica Group; GenBank AAM08614.1; UniProt Q0IY43, Q8RU06; subfamily 14
endo-β-1,4-glucanase (EGb1;EGb2) (Cel5C), EC 3.2.1.4 - Penicillium brasilianum IBT 20888; GenBank ACB06750.1; UniProt B8Q961; subfamily 5
endoglucanase 5C (PdCel5C) (Cel5C), EC 3.2.1.4 - Penicillium decumbens 114-2; GenBank AFG25592.1; UniProt H9TUB0; subfamily 4
endoglucanase II / 5A (Eg2;Egl2) (Cel5A), EC 3.2.1.4 - Penicillium decumbens 114-2 / JU-A10; GenBank ABY28340.1; UniProt A9Z054; subfamily 5
endoglucanase 1 (Egl1;Pe-Egl1), EC 3.2.1.4 - Penicillium echinulatum 9A01S2; GenBank ACR82487.1; UniProt C5J4L7; subfamily 5
endo-β-1,4-glucanase II (Egl2), EC 3.2.1.4 - Penicillium janthinellum Biourge IMET 43733 (C41); GenBank CAA61740.1; UniProt Q12665; subfamily 5
β-primeverosidase (Bgl2), EC 3.2.1.149 - Penicillium multicolor TS-5 / IAM7153; GenBank BAG70961.1; UniProt B5MEI8; subfamily 23
endo-β-mannanase (Ma;PoMan5A) (Man5A), EC 3.2.1.78 - Penicillium oxalicum GZ-2; GenBank AGW24296.1; UniProt U3N1Q2; subfamily 7
β-mannanase (Man5C6;Man5), EC 3.2.1.78 - Penicillium sp. enrichment culture clone C6 / ACCC32495; GenBank AEV41143.1; UniProt G9BY18; subfamily 7
endo-β-1,4-mannanase (Man5F63), EC 3.2.1.78 - Penicillium sp. F63 XC-2012 / CGMCC 1669; GenBank AFC38441.1; UniProt I3PML9; subfamily 7
β-xylosidase (Xyl5;PcXyl5;PcGH5), EC 3.2.1.37 - Phanerochaete chrysosporium; GenBank AHL69750.2; UniProt W8QRE4; subfamily 22
β-mannanase 5D (Man5D), EC 3.2.1.78 - Phanerochaete chrysosporium RP78; GenBank ABG79370.1; UniProt Q0PQY8; subfamily 7
endo-β-1,4-mannanase (Man5AP13) (Man5A), EC 3.2.1.78 - Phialophora sp. CGMCC 3329 / P13; GenBank ADF28533.1; UniProt D5IF02; subfamily 7
endo-β-1,4-glucanase (EgG5), EC 3.2.1.4 - Phialophora sp. G5 / CGMCC 3328; GenBank ADZ44606.1; UniProt H6TJC5; subfamily 5
exo-1,3-glucanase (Exg1), EC 3.2.1.58 - Pichia angusta ATCC 14754; GenBank CAA86948.1; UniProt Q12626; subfamily 9
endoglucanase A (CelA;EglA) (partial), EC 3.2.1.4 - Piromyces rhizinflatus 2301; GenBank AAF00074.2; UniProt Q9URH5; PDB 3AYR, 3AYS; subfamily 4
endoglucanase (Egl-1) (Cel5B), EC 3.2.1.4 - Piromyces rhizinflatus 2301; GenBank AAD43818.1; UniProt Q9Y870; subfamily 4
endoglucanase 5A (Cel5A) (Cel5A), EC 3.2.1.4, 3.2.1.73 - Piromyces sp. equi; GenBank CAB92326.1; UniProt Q9P867; subfamily 4
endo-β-1,4-mannanase (PaMan5A; Pa_6_490) (Man5A), EC 3.2.1.78 - Podospora anserina S mat+; GenBank CAP71606.1; UniProt B2B3C0; PDB 3ZIZ; subfamily 7
endo-β-1,4-mannanase (Man6;PtrMan6), EC 3.2.1.78 - Populus trichocarpa; GenBank AFX59322.1; UniProt K7WJ21; subfamily 7
endo-β-1,4-glucanase (PpCel5A) (Cel5A), EC 3.2.1.4 - Postia placenta Mad-698-R; GenBank ADH51729.1; UniProt D7REW2; subfamily 5
endo-β-1,4-glucanase (PpCel5B) (Cel5B), EC 3.2.1.4 - Postia placenta Mad-698-R; GenBank XP_002475436.1; UniProt B8PID6, D7REW3; subfamily 5
endoglucanase / cellulase (PhEG), EC 3.2.1.4 - Psacothea hilaris; GenBank BAB86867.1; UniProt Q8T890; subfamily 2
β-1,3-mannanase / β-1,3-glucomannanase (Man5C), EC 3.2.1.- - Purpureocillium lilacinum ATCC 36010; GenBank BAD06516.1; UniProt Q76G11; subfamily 31
broad specificity endo-β-glucanase (Egl5A; TeEgl5A), EC 3.2.1.4 - Rasamsonia emersonii CBS 394.64; GenBank AHV83755.1; UniProt X4YXV3; subfamily 5
endo-β-1,4-glucanase (Eg1), EC 3.2.1.4 - Rasamsonia emersonii IMI 392299; GenBank AAL33639.2; UniProt Q8WZD7; subfamily 5
β-mannanase (RmMan5B) (Man5B), EC 3.2.1.78 - Rhizomucor miehei CAU432; GenBank AGV01048.1; UniProt A0A075C6T6; PDB 4LYP, 4LYQ, 4LYR, 4NRR, 4NRS; subfamily 7
β-mannanase (RmMan5A) (Man5A), EC 3.2.1.78 - Rhizomucor miehei CAU432 / CGMCC 4967; GenBank AGC24277.1; UniProt L7SVX1; PDB 4L3M, 4QP0; subfamily 7
β-glucosylceramidase (EGCrP1;RO3G_04172), EC 3.2.1.45 - Rhizopus delemar RA 99-880; GenBank EIE79467.1; UniProt I1BTD7; subfamily 12
endo-β-1,4-glucanase I (Eg1), EC 3.2.1.4 - Robillarda sp. Y-20; GenBank BAA90480.1; UniProt P23044, Q9P981; subfamily 5
exo-β-1,3-glucanase (sporulation) (Spr1;Ssg1), EC 3.2.1.58 - Saccharomyces cerevisiae GRF88; GenBank AAB24895.1; UniProt P32603; subfamily 9
exo-β-1,3-glucanase / β-glucosidase (sporulation) (Ssg1;Spr1;YOR190W), EC 3.2.1.21, 3.2.1.58 - Saccharomyces cerevisiae S288c; GenBank AAU09785.1; UniProt P32603; subfamily 9
exo-β-1,3-glucanase 1 / flavonoid β-glucosidase (Exg1;Bgl1;Scw6;YLR300W), EC 3.2.1.21, 3.2.1.58 - Saccharomyces cerevisiae S288c; GenBank AAA34599.1; UniProt P23776; PDB 1H4P; subfamily 9
exo-1,3-glucanase 2 (Exg2;YDR261c), EC 3.2.1.58 - Saccharomyces cerevisiae S288c; GenBank CAA86950.1; UniProt P52911; subfamily 9
ergosteryl β-glucosidase (Egh1; YIR007W; YIB7W), EC 3.2.1.21, 3.2.1.104 - Saccharomyces cerevisiae S288c; GenBank NP_012272.1; UniProt P40566; subfamily 12
endo-β-1,4-glucanase 1 / carboxymethylcellulase 1 (Cmc1), EC 3.2.1.4 - Saitozyma flava MUT-6; GenBank AAC60541.1; UniProt Q04469; subfamily 5
endo-β-1,4-glucanase I (EG1;EGI;EGII;SCHCODRAFT_40122), EC 3.2.1.4 - Schizophyllum commune H4-8; GenBank EFI96731.1; UniProt D8Q439, P81190; subfamily 5
endo-β-1,6-glucanase (Exg3;SPBC2D10.05), EC 3.2.1.75 - Schizosaccharomyces pombe 972h-; GenBank CAK8729445.1; UniProt O74799
endo-β-1,6-glucanase (Exg1;SPBC1105.05), EC 3.2.1.75 - Schizosaccharomyces pombe 972h-; GenBank CAB50968.1; UniProt Q9URU6; subfamily 9
exo-β-1,3-glucanase (Exg1), EC 3.2.1.58 - Schwanniomyces occidentalis ATCC 26077; GenBank CAA86951.1; UniProt Q12700; subfamily 9
SlMan5A / SERLADRAFT_480589 (Man5A), EC 3.2.1.78 - Serpula lacrymans var. lacrymans S7.9; GenBank EGO18885.1; UniProt F8PDR5; subfamily 7
endo-β-mannanase 4a / mannan transglycosylase/hydrolase (Man4; LeMan4; LeMAN4a; LeMAN4i; MTH), EC 3.2.1.78 - Solanum lycopersicum; GenBank AAK97760.1; UniProt Q8L5J1, Q8RVL3, Q93WT4; PDB 1RH9; subfamily 7
β-mannanase (Man1;LeMAN1), EC 3.2.1.78 - Solanum lycopersicum; GenBank AAB87859.2; UniProt O48540; subfamily 7
endo-β-1,4-mannanase (Man5;LeMAN5), EC 3.2.1.78 - Solanum lycopersicum; GenBank AAM26920.1; UniProt Q6YM50; subfamily 7
endo-β-1,4-mannanase (Man2;LeMAN2), EC 3.2.1.78 - Solanum lycopersicum; GenBank AAG00315.2; UniProt Q9FZ03; subfamily 7
cellulase (CFP-EG1), EC 3.2.1.4 - Spirotrichonympha leidyi; GenBank BAD90558.1; UniProt Q5DWF1; subfamily 2
cellulase (SoCel5), EC 3.2.1.4 - Stegonsporium opalus; GenBank ARO48344.1; UniProt A0A1W6R2C1; subfamily 5
endoglucanase 2 (Eg2; EG2), EC 3.2.1.4 - Talaromyces amestolkiae; GenBank ATY39124.1; UniProt A0A2H4R4J8; subfamily 5
endo-β-1,4-glucanase 5A (TCE0_013f01292) (Cel5A), EC 3.2.1.4 - Talaromyces cellulolyticus Y-94; GenBank GAM33994.1; UniProt A0A698XMA4; subfamily 5
β-mannanase (Man5C1) (acidic), EC 3.2.1.78 - Talaromyces pinophilus C1; GenBank AEV40667.1; UniProt G9BRM6; subfamily 7
endo-β-1,4-glucanase 5 (Eng5), EC 3.2.1.4 - Talaromyces pinophilus KMJ601; GenBank ACN43345.1; UniProt C0L2S4; subfamily 5
β-mannanase, EC 3.2.1.78 - Talaromyces trachyspermus ATCC 24792; GenBank BAP19029.1; UniProt A0A077JNB5, A0A087WNH1; PDB 3WFL; subfamily 7
endoglucanase 2 (EG2;EGIIa) (partial) (Cel5A), EC 3.2.1.4 - Talaromyces verruculosus B221-151 A0A1U7Q1U3 5L9C[A,B,C,D]
endo-β-1,4-glucanase (Eg1; Eng1; TaCel5A) (Cel5A), EC 3.2.1.4 - Thermoascus aurantiacus IFO 9748; GenBank AAL88714.2; UniProt Q8TG26, Q96UI5; PDB 1GZJ, 1H1N, 7R28, 7R29, 7R2A, 7R2C, 7R2D, 9F0M, 9F0N; subfamily 5
endo-β-1,4-glucanase (EG II;StCel5A;MYCTH_86753) (Cel5A), EC 3.2.1.4 - Thermothelomyces thermophilus ATCC 42464; GenBank AEO53769.1; UniProt G2Q5D8, H2B658; subfamily 5
β-mannanase (Man2;bMan2), EC 3.2.1.78 - Thermothelomyces thermophilus C1; GenBank AFJ59924.1; UniProt I2C091; subfamily 7
β-mannanase (Man5;Man5XZ7), EC 3.2.1.78 - Thielavia arenaria XZ7; GenBank AGG69667.1; UniProt S4TZ32; subfamily 7
endoglucanase (Eg-1), EC 3.2.1.4 - Trametes hirsuta; GenBank BAD01163.1; UniProt Q75UV6; subfamily 5
endoglucanase (TvEG), EC 3.2.1.4 - Trametes versicolor; GenBank XP_008039932.1; subfamily 5
β-mannanase (Man446; TaMan5), EC 3.2.1.78 - Trichoderma asperellum ND-1; GenBank UNE56028.1; subfamily 7
endo-β-1,6-glucanase / pustulanase (Bgl1.6; ThBGL1.6), EC 3.2.1.75 - Trichoderma harzianum; GenBank QPZ85826.1; UniProt A0A7T3QW28; subfamily 15
endo-β-1,6-glucanase (Bgn16.2;B16-2), EC 3.2.1.75 - Trichoderma harzianum; GenBank CAA55789.1; UniProt B9VQ16, Q12711, Q12712; subfamily 15
β-mannanase (ThMan5A) (Man5A), EC 3.2.1.78 - Trichoderma harzianum MGQ2; GenBank AGH62580.1; UniProt M4T2Q5; subfamily 7
β-mannanase (Man1), EC 3.2.1.78 - Trichoderma longibrachiatum DSM 63060; GenBank ADN93457.1; UniProt E2FZU3; subfamily 7
endo-β-1,4-glucanase II (EG2; EGII; Egl2 ;EG-II; TrEGII; TrCel5A) (formerly EGIII) (Cel5A), EC 3.2.1.4 - Trichoderma reesei; GenBank AAA34213.1; UniProt P07982, Q2F8H3; PDB 3QR3; subfamily 5
β-mannanase (Man1; TrMan5A) (Man5A), EC 3.2.1.78 - Trichoderma reesei RUTC-30; GenBank AAA34208.1; UniProt Q99036; PDB 1QNO, 1QNP, 1QNQ, 1QNR, 1QNS; subfamily 7
endo-β-1,4-glucanase (C4endoII), EC 3.2.1.4 - Trichoderma sp. C-4; GenBank AAR29981.1; UniProt Q6S4S0; subfamily 5
β-1,6-glucanase (Bgn3), EC 3.2.1.75 - Trichoderma virens; GenBank AAL84696.1; UniProt A8HZK0, Q8TG97; subfamily 15
endoglucanase III (EG3;EGIII), EC 3.2.1.4 - Trichoderma viride AS 3.3711; GenBank AAQ21383.1; UniProt Q7Z7X2; subfamily 5
endoglucanase VIII (EgvIII), EC 3.2.1.4 - Trichoderma viride AS 3.3711; GenBank ACD36972.1; UniProt B4YEW2; subfamily 5
endo-β-1,4-glucanase II (Egl2), EC 3.2.1.4 - Trichoderma viride MC300-1; GenBank BAA36216.1; UniProt O93833; subfamily 5
endoglucanase (TmEgl5A) (Egl5A), EC 3.2.1.4 - Tricholoma matsutake NBRC 30605; GenBank BBG31500.1; UniProt A0A387K9G9; subfamily 5
endo-xyloglucanase (Type 1-7.1;partial), EC 3.2.1.151 - uncultured bovine rumen ciliate; GenBank AEQ16450.1; UniProt G5DDB8; PDB 6XRK; subfamily 4
cellulose endo-β-1,4-glucosidase (NT0285A72), EC 3.2.1.4 - uncultured symbiotic protist of Hodotermopsis sjoestedti; GenBank BAF57328.1; UniProt A4UWR8; subfamily 2
endoglucanase I (EG1;EGI), EC 3.2.1.4 - Volvariella volvacea V14; GenBank AAG59832.1; UniProt G4WYN8, Q9C3Z8; subfamily 5
endoglucanase I (EgI;NCel5A) (Cel5A), EC 3.2.1.4 - Volvariella volvacea WX32; GenBank ACE06751.1; UniProt B3GQ73; subfamily 5
exo-β-1,3-glucanase (Exg2;PaEXG2;WaEXG2), EC 3.2.1.58 - Wickerhamomyces anomalus K / NCYC 432; GenBank CAA11018.1; UniProt O93983; subfamily 9
exo-β-1,3-glucanase (Exg1;WsExg1), EC 3.2.1.58 - Williopsis saturnus WC91-2; GenBank ACP74152.2; UniProt C3VMY4; subfamily 9
ancestral endocellulase Cel5A (LFCA_EG), EC 3.2.1.4 - synthetic construct 6GJF[B,C,D,E,F]
endoglucanase (UmCel5N), EC 3.2.1.4 - uncultured microorganism; GenBank ACH67609.1; UniProt B5LZ80; subfamily 37
endo-β-1,4-glucanase (cel3623), EC 3.2.1.4 - uncultured microorganism; GenBank AOA60286.1; UniProt A0A1I9PAN1; subfamily 37
endo-β-1,4-glucanase (cel36), EC 3.2.1.4 - uncultured microorganism; GenBank AOA60287.1; UniProt A0A1I9PAN2; subfamily 2
endo-β-1,4-glucanase (cel7482), EC 3.2.1.4 - uncultured microorganism; GenBank AOA60285.1; UniProt A0A1I9PAN0; subfamily 37
endoglucanase (UmCel5K) (Cel5K), EC 3.2.1.4 - URL uncultured microorganism; GenBank ADB80108.1; UniProt D3JVT9; subfamily 26
endoglucanase / xylanase (CelA;RuCelA), EC 3.2.1.73 - uncultured microorganism; GenBank ADK55024.1; UniProt E2DQY5; subfamily 4
cellulase (BT-01) (partial), EC 3.2.1.4 - uncultured microorganism; GenBank ADR64663.1; UniProt E5F2K8; subfamily 4
cellulase (Umcel5B29;UmCel5B_29), EC 3.2.1.4 - uncultured microorganism; GenBank AEK98797.1; UniProt G0Z5J9; subfamily 4
cellulase (Cel14b22), EC 3.2.1.4 - uncultured microorganism; GenBank AFQ39736.1; UniProt M4HLK8; subfamily 4
cellulase (Cel28A), EC 3.2.1.4 - uncultured microorganism; GenBank AHW46443.1; UniProt X5CIW4; subfamily 4
β-glucanase (RuCelA;C29-2), EC 3.2.1.4 - uncultured microorganism; GenBank ACA61132.1; UniProt B1PLH5; subfamily 4
β-glucanase (C35-2), EC 3.2.1.4 - uncultured microorganism; GenBank ACA61135.1; UniProt B1PLH8; subfamily 4
β-glucanase (C67-1), EC 3.2.1.4 - uncultured microorganism; GenBank ACA61137.1; UniProt B1PLI0; subfamily 4
β-glucanase (C5614-1), EC 3.2.1.4 - uncultured microorganism; GenBank ACA61140.1; UniProt B1PLI3; subfamily 4
β-glucanase (DC2-4), EC 3.2.1.4 - uncultured microorganism; GenBank ACA61145.1; UniProt B1PLI8; subfamily 4
β-glucanase (DC3-1), EC 3.2.1.4 - uncultured microorganism; GenBank ACA61149.1; UniProt B1PLJ2; subfamily 4
cellulase (DC9-2), EC 3.2.1.4 - uncultured microorganism; GenBank ACA61152.1; UniProt B1PLJ5; subfamily 26
β-glucanase (DC20-2), EC 3.2.1.73 - uncultured microorganism; GenBank ACA61156.1; UniProt B1PLJ9; subfamily 26
β-glucanase (DC23-3), EC 3.2.1.73 - uncultured microorganism; GenBank ACA61160.1; UniProt B1PLK3; subfamily 4
β-glucanase (M8-2), EC 3.2.1.73 - uncultured microorganism; GenBank ACA61165.1; UniProt B1PLK8; subfamily 37
β-glucanase (M11-2), EC 3.2.1.4 - uncultured microorganism; GenBank ACA61168.1; UniProt B1PLL1; subfamily 26
endo-β-1,4-glucanase (G08-17) (partial), EC 3.2.1.4 - uncultured organism; GenBank ACY24829.1; UniProt D8VN44; subfamily 26
endo-β-1,4-glucanase (G10-10), EC 3.2.1.4 - uncultured organism; GenBank ACY24859.1; UniProt D8VN74; subfamily 2
β-glucanase, EC 3.2.1.6 - uncultured organism; GenBank ADD61786.1; UniProt D9ZEN2; subfamily 37
β-glucanase, EC 3.2.1.6 - uncultured organism; GenBank ADD61809.1; UniProt D9ZEQ5; subfamily 4
β-glucanase, EC 3.2.1.4 - uncultured organism; GenBank ADD61853.1; UniProt D9ZEU9; subfamily 1
β-glucanase, EC 3.2.1.4 - uncultured organism; GenBank ADD61911.1; UniProt D9ZF07; subfamily 4
SARM_0071 / 181694_69520 / TX-1, EC 3.2.1.4 - uncultured organism; GenBank ADX05742.1; UniProt E9NSP7; subfamily 4
SARM_0068 / 3004993_158220 / TW-3, EC 3.2.1.4 - uncultured organism; GenBank ADX05739.1; UniProt E9NSP4; subfamily 37
SARM_0054 / 1557092_108510 / MH-18, EC 3.2.1.4 - uncultured organism; GenBank ADX05725.1; UniProt E9NSN0; subfamily 38
SARM_0047 / 1057205_158590 / TW-15, EC 3.2.1.4 - uncultured organism; GenBank ADX05718.1; UniProt E9NSM3
SARM_0046 / 1029836_111030 / MH-2, EC 3.2.1.73 - uncultured organism; GenBank ADX05717.1; UniProt E9NSM2; subfamily 38
SARM_0034 / 694713_55880 / TW-39, EC 3.2.1.4 - uncultured organism; GenBank ADX05705.1; UniProt E9NSL0; subfamily 4
SARM_0032 / 558318_19410 / MH-20, EC 3.2.1.4 - uncultured organism; GenBank ADX05703.1; UniProt E9NSK8; subfamily 4
SARM_0026 / 457020_01700 / TW-40, EC 3.2.1.4 - uncultured organism; GenBank ADX05697.1; UniProt E9NSK2; PDB 5UHX, 5WH8; subfamily 2
endo-β-1,4-glucanase (SARM_0025;421339_68070;TW-2), EC 3.2.1.4 - uncultured organism; GenBank ADX05696.1; UniProt E9NSK1; subfamily 46
SARM_0017 / 3953955_161040 / TW-49, EC 3.2.1.4 - uncultured organism; GenBank ADX05688.1; UniProt E9NSJ3; subfamily 4
SARM_0013 / 3932955_213080 / TW-1, EC 3.2.1.4 - uncultured organism; GenBank ADX05684.1; UniProt E9NSI9; subfamily 2
SARM_0084 / 0_04358 / TW-56 (fragment; probable frameshift), EC 3.2.1.4 - uncultured organism; GenBank ADX05760.1; UniProt E9NSR5; subfamily 4
endo-β-1,4-glucanase (SARM_0085 / 0_04975 / TW-16), EC 3.2.1.4 - uncultured organism; GenBank ADX05752.1; UniProt E9NSQ7; subfamily 52
SARM_0081 / 0_14031 / TW-4, EC 3.2.1.4 - uncultured organism; GenBank ADX05751.1; UniProt E9NSQ6; subfamily 26
endo-β-1,3(4)-glucanase (SARM_0069 / 3271578_13460 / TW-19), EC 3.2.1.6 - uncultured organism; GenBank ADX05740.1; UniProt E9NSP5; subfamily 26
endo-β-1,4-glucanase(SARM_0066 / 2698429_129360 / TW-22), EC 3.2.1.4 - uncultured organism; GenBank ADX05737.1; UniProt E9NSP2; subfamily 52
SARM_0063 / 2527869_58630 / TW-33, EC 3.2.1.4 - uncultured organism; GenBank ADX05734.1; UniProt A0A076MPD7, E9NSN9; PDB 4YHG; subfamily 4
SARM_0061 / 2463295_41230 / MH-3, EC 3.2.1.4 - uncultured organism; GenBank ADX05732.1; UniProt E9NSN7; subfamily 26
SARM_0058 / 2395619_81340 / TW-44, EC 3.2.1.4 - uncultured organism; GenBank ADX05729.1; UniProt E9NSN4; subfamily 4
endo-β-1,4-mannosidase (SARM_0038 / 798985_48230 / TW-11), EC 3.2.1.78 - uncultured organism; GenBank ADX05709.1; UniProt E9NSL4; subfamily 8
cellulase 5K (Cel5K), EC 3.2.1.4 - uncultured organism; GenBank AEC45566.1; UniProt F5CT74; subfamily 1
cellulase (CelEx-BR12), EC 3.2.1.4, 3.2.1.8 - uncultured organism; GenBank AGK74985.1; UniProt N0CH57; subfamily 38
endoglucanase (CelH; mgs_ika_983_cel_celH_1), EC 3.2.1.4 - uncultured organism; GenBank WPA94121.1; subfamily 25
cellulase (Cel3; mgs_ika_377756_cel3_cel-3_2), EC 3.2.1.4 - uncultured organism; GenBank WPA94113.1; subfamily 39
β-glucanase (RR.01;RR.01-2), EC 3.2.1.73 - unidentified microorganism; GenBank CAJ19135.1; UniProt Q2YI68; subfamily 4
β-glucanase (RR.02-2;BglC), EC 3.2.1.73 - unidentified microorganism; GenBank CAJ19139.1; UniProt Q2YI64; subfamily 4
β-glucanase (RR.06;RR.06-1;BglC), EC 3.2.1.73 - unidentified microorganism; GenBank CAJ19140.1; UniProt Q2YI63; subfamily 4
glucanase (RR.10;RR.10-1), EC 3.2.1.73 - unidentified microorganism; GenBank CAJ19146.1; UniProt Q2YI57; subfamily 4
endoglucanase (RR.13;RR.13-2), EC 3.2.1.73 - unidentified microorganism; GenBank CAJ19149.1; UniProt Q2YI54; subfamily 2
glucanase (RR.14;RR.14-2) (Cel5A), EC 3.2.1.4 - unidentified microorganism; GenBank CAJ19151.1; UniProt Q2YI52; subfamily 4
endo-β-1,4-glucanase (UmCel28;CC1), EC 3.2.1.4 - unidentified microorganism; GenBank ABX76045.1; UniProt A9UGW1; subfamily 4
endoglucanase (UmCelE2;EC2), EC 3.2.1.4 - unidentified microorganism; GenBank ABX76046.1; UniProt A9UGW2; subfamily 4
endoglucanase (UmCelS15;SC1) (fragment), EC 3.2.1.4 - unidentified microorganism; GenBank ABX76048.1; UniProt A9UGW4; subfamily 4
endoglucanase (UmCelC23;CC2), EC 3.2.1.4 - unidentified microorganism; GenBank ABX76050.1; UniProt A9UGW6; subfamily 4
endo-β-1,6-glucanase (Exg3;SPBC2D10.05), EC 3.2.1.75 - Schizosaccharomyces pombe 972h-; GenBank CAA21163.1; UniProt O74799